Menaquinone biosynthesis in Pandoraea communis

Class: Quinol/quinone metabolism. Proteins placed by automatic annotation (unreviewed entries).

Sub-pathway: menaquinol from 1,4-dihydroxy-2-naphthoate
Step 2 of 2: demethylmenaquinone methyltransferase (EC 2.1.1.163); 2-methoxy-6-polyprenyl-1,4-benzoquinol methylase (EC 2.1.1.201). Genes: ubiE (PCO31111_00052, A0A5E4RD67)
  a 2-demethylmenaquinol + S-adenosyl-L-methionine = a menaquinol + S-adenosyl-L-homocysteine + H(+) [RHEA:42640]
  a 2-methoxy-6-(all-trans-polyprenyl)benzene-1,4-diol + S-adenosyl-L-methionine = a 5-methoxy-2-methyl-3-(all-trans-polyprenyl)benzene-1,4-diol + S-adenosyl-L-homocysteine + H(+) [RHEA:28286]

Not placed at a step:
Member: 1,4-dihydroxy-2-naphthoyl-CoA synthase (EC 4.1.3.36). Genes: menB (PCO31111_01462, A0A5E4TIR8)
  2-succinylbenzoyl-CoA + H(+) = 1,4-dihydroxy-2-naphthoyl-CoA + H2O [RHEA:26562]
